Hydrogen sulfide biosynthesis in Kushneria sinocarnis

Class: Sulfur metabolism. Proteins placed by automatic annotation (unreviewed entries).

Sub-pathway: sulfite from sulfate
Step 1 of 3: sulfate adenylyltransferase (EC 2.7.7.4). Genes: cysN (C7446_2864, A0A420WT40), cysD (C7446_2863, A0A420WTR4)
  sulfate + ATP + H(+) = adenosine 5'-phosphosulfate + diphosphate [RHEA:18133]
Step 2 of 3: adenylyl-sulfate kinase (EC 2.7.1.25). Genes: cysC (C7446_2700, A0A420WTN5)
  adenosine 5'-phosphosulfate + ATP = 3'-phosphoadenylyl sulfate + ADP + H(+) [RHEA:24152]

Sub-pathway: hydrogen sulfide from sulfite (NADPH route)
Step 1 of 1: assimilatory sulfite reductase (NADPH) (EC 1.8.1.2). Genes: cysI (C7446_2619, A0A420WUS6), C7446_2620 (A0A420WUT1)
  hydrogen sulfide + 3 NADP(+) + 3 H2O = sulfite + 3 NADPH + 4 H(+) [RHEA:13801]
